A KEGG organism pathway
Organism: Solanum pennellii (Eukaryotes > Plants > Eudicots > Nightshade family)
The steps and any description are KEGG's general ones. This genome's genes are matched to them by orthology.

[Genes]
* 107028912: aladin [K14320]
* 107007720: zinc finger CCCH domain-containing protein 16 [K14321]
* 107020958: protein GLE1 isoform X2 [K18723]
* 107002512: DEAD-box ATP-dependent RNA helicase 38-like [K18655; EC 5.6.2.7]
* 107018060: DEAD-box ATP-dependent RNA helicase 38-like [K18655; EC 5.6.2.7]
* 107031940: protein RAE1 [K14298]
* 107008765: nuclear pore complex protein NUP98B-like isoform X1 [K14297]
* 107009295: LOW QUALITY PROTEIN: nuclear pore complex protein NUP98A-like [K14297]
* 107013681: nuclear pore complex protein NUP96 isoform X1 [K14297]
* 107017642: nuclear pore complex protein NUP98A isoform X1 [K14297]
* 107011409: nuclear pore complex protein NUP214 isoform X2 [K14317]
* 107004603: nuclear pore complex protein NUP88 isoform X1 [K14318]
* 107007991: RAN GTPase-activating protein 2 [K14319]
* 107031046: RAN GTPase-activating protein 1 [K14319]
* 107007623: SUMO-conjugating enzyme SCE1-like [K10577]
* 107011237: SUMO-conjugating enzyme SCE1-like [K10577]
* 107012087: SUMO-conjugating enzyme UBC9 [K10577]
* 107012122: SUMO-conjugating enzyme SCE1 [K10577]
* 107013723: SUMO-conjugating enzyme SCE1-like isoform X1 [K10577]
* 107016077: SUMO-conjugating enzyme SCE1-like [K10577]
* 107028696: ubiquitin-conjugating enzyme E2 10 [K10577]
* 107007780: nuclear pore complex protein NUP160 isoform X1 [K14303]
* 107028914: nuclear pore complex protein NUP85 [K14304]
* 107011415: protein transport protein SEC13 homolog B [K14004]
* 107012826: protein transport protein SEC13 homolog B-like [K14004]
* 107007376: nuclear pore complex protein NUP107 [K14301]
* 107026272: nuclear pore complex protein NUP133 [K14300]
* 107026812: protein SEH1 [K14299]
* 107024389: nuclear pore complex protein NUP43 [K14305]
* 107006568: nuclear pore complex protein NUP62 [K14306]
* 107011885: nuclear pore complex protein NUP58 [K14307]
* 107007500: nuclear pore complex protein NUP54 isoform X1 [K14308]
* 107007237: nuclear pore complex protein NUP205 [K14310]
* 107004625: uncharacterized protein LOC107004625 isoform X1 [K14311]
* 107025974: nuclear pore complex protein NUP155 [K14312]
* 107017975: nuclear pore complex protein NUP93A-like [K14309]
* 107015326: nuclear pore complex protein NUP35 [K14313]
* 107012471: uncharacterized protein LOC107012471 [K14315]
* 107011173: nuclear pore complex protein GP210 [K14314]
* 107015275: uncharacterized protein LOC107015275 [K20724]
* 107022931: nuclear-pore anchor isoform X1 [K09291]
* 107026831: uncharacterized protein LOC107026831 isoform X1 [K14295]
* 107006782: importin subunit alpha-2 [K15042]
* 107007823: importin subunit alpha-4 [K15042]
* 107023620: importin subunit alpha isoform X1 [K15042]
* 107028655: importin subunit alpha-2-like [K15042]
* 107031833: importin subunit alpha-9 isoform X1 [K15042]
* 107014392: importin subunit beta-1 [K14293]
* 107023267: importin subunit beta-1-like [K14293]
* 107031474: importin subunit beta-1 [K14293]
* 107005163: transportin-1 isoform X1 [K18752]
* 107011343: transportin MOS14 isoform X1 [K15436]
* 107023492: transportin MOS14 isoform X1 [K15436]
* 107007887: importin-4 [K20221]
* 107002541: importin-5 [K20222]
* 107002838: importin-5-like [K20222]
* 114078450: importin-5-like [K20222]
* 107031199: importin beta-like SAD2 [K20223]
* 107020787: importin-9 [K20224]
* 107031398: importin-11 isoform X1 [K25201]
* 107028493: snurportin-1 [K13151]
* 107014524: protein EXPORTIN 1A [K14290]
* 107007433: exportin-2 [K18423]
* 107015012: exportin-T isoform X1 [K14288]
* 107007242: exportin-4 isoform X1 [K25203]
* 107007889: protein HASTY 1 [K14289]
* 107007841: exportin-7 isoform X1 [K18460]
* 107003745: GTP-binding nuclear protein Ran2 [K07936]
* 107003753: GTP-binding nuclear protein Ran2 [K07936]
* 107020652: GTP-binding nuclear protein Ran1 [K07936]
* 107002850: elongation factor 1-alpha-like [K03231]
* 107004399: elongation factor 1-alpha-like [K03231]
* 107021987: elongation factor 1-alpha-like [K03231]
* 107022973: elongation factor 1-alpha [K03231]
* 107023062: elongation factor 1-alpha-like [K03231]
* 107017689: uncharacterized protein LOC107017689 isoform X1 [K14291]
* 107002467: nuclear cap-binding protein subunit 1 [K12882]
* 107011754: nuclear cap-binding protein subunit 2 [K12883]
* 107023631: 60S ribosomal export protein NMD3-like [K07562]
* 107023796: RNA-binding protein Y14A [K12876]
* 107012135: protein mago nashi homolog [K12877]
* 107004776: eukaryotic initiation factor 4A-3 [K13025; EC 5.6.2.7]
* 107017631: apoptotic chromatin condensation inducer in the nucleus [K12875]
* 107018529: histone deacetylase complex subunit SAP18 [K14324]
* 107002561: serine/arginine-rich splicing factor SR45 isoform X2 [K14325]
* 107006079: pinin [K13114]
* 107002742: THO complex subunit 4A-like [K12881]
* 107004646: THO complex subunit 4D [K12881]
* 107005022: THO complex subunit 4A [K12881]
* 107017760: THO complex subunit 4D [K12881]
* 107017729: regulator of nonsense transcripts UPF2 isoform X1 [K14327]
* 107002474: regulator of nonsense transcripts UPF3-like isoform X1 [K14328]
* 107007914: regulator of nonsense transcripts UPF3-like [K14328]
* 107023382: DEAD-box ATP-dependent RNA helicase 56-like [K12812; EC 5.6.2.7]
* 107028586: DEAD-box ATP-dependent RNA helicase 56 isoform X1 [K12812; EC 5.6.2.7]
* 107031169: serine/arginine repetitive matrix protein 1 [K13171]
* 107009278: partner of Y14 and mago [K14294]
* 107007975: THO complex subunit 1 isoform X2 [K12878]
* 107020310: THO complex subunit 2 isoform X1 [K12879]
* 107017891: THO complex subunit 5A-like [K13174]
* 107024274: THO complex subunit 6 [K13175]
* 107003162: THO complex subunit 7A-like [K13176]
* 107008564: THO complex subunit 7A-like [K13176]
* 107026158: THO complex subunit 3 [K12880]

This pathway is Nucleocytoplasmic transport - Solanum pennellii.
KEGG pathway spen03013
Class: Genetic Information Processing > Translation
